Organism: Magnolia biondii
Source: MapMan bin assignment (PLAZA 5.0)

Genes assigned to this bin (1):
- MBI04_g38196_MAGBIO

MapMan bin: RNA processing > organelle machinery > RNA modification > C-to-U RNA editing > PPR-type RNA editing factor activities > RNA editing factor (OTP82)
Identifier: 16.11.3.3.4.52
Parent bin: RNA processing > organelle machinery > RNA modification > C-to-U RNA editing > PPR-type RNA editing factor activities
